jasmonic acid biosynthesis

Organism: Sorghum bicolor
Source: SorghumBicolorCyc table of 20230103 (computationally predicted pathway/genome database)

Identifier: PWY-735
Synonyms: jasmonate biosynthesis
Pathway class: Jasmonate Biosynthesis; Fatty Acid Derivative Biosynthesis
Evidence in the reference record: computational

Summary (from the reference record of this pathway):
Jasmonic acid (JA), its cyclic precursors and derivatives are collectively referred to as jasmonates (JAs). Jasmonates are important intracellular regulators mediating diverse developmental processes, such as seed germination, flower and fruit development, leaf abscission, and senescence [PMID 11607536]. In addition, jasmonates induce plant defense responses against a group of pathogens [PMID 10066616] and mechanical or herbivorous insect-driven wounding [PMID 1594598]. JA biosynthesis starts with the conversion of linolenate to 12-oxo-phytodienoate (OPDA) in the chloroplast, by sequential actions of lipoxygenase (LOX), allene oxide synthase (AOS) and allene oxide cyclase (AOC). OPDA once formed in the chloroplast needs to be transported into the peroxisome where it is reduced by OPDA reductase to give rise to 3-oxo-2(cis-2'-pentenyl)-cyclopentane-1-octanoate (OPC8). OPC8, in its CoA form, is converted to JA by shortening six carbons from the octanoate side chain via three cycles of beta oxidation. The final steps of JA synthesis is catalyzed by three core enzymes of the beta-oxidation cycle, acyl-CoA oxidase (ACX), multifunctional protein containing 2-trans-enoyl-CoA hydratase and 3-hydroxyacyl-CoA dehydrogenase activities, and 3-ketoacyl-CoA thiolase (KAT). JA biosynthesis is regulated at the transcriptional level. Strong correlation of gene expression of the Arabidopsis OPR3 (At2g06050) with 13-LOX (At1g72520, At1g17420), AOC (At3g25780), AOS (At5g42650) and OPCL1 (At1g20510) was reported in [PMID 16963437].

Reactions in order:
1. dioxygen + α-linolenate => 13(S)-HPOTE (EC 1.13.11.12; RXN-1321)
   enzyme: linolenate 13S-lipoxygenase, encoded by Sobic.004G078600, Sobic.007G210400, Sobic.001G483400, Sobic.006G095600
2. 13(S)-HPOTE => H2O + (9Z,13S,15Z)-12,13-epoxyoctadeca-9,11,15-trienoate (EC 4.2.1.92; RXN1F-19)
   enzyme: allene oxide synthase, encoded by Sobic.004G093200, Sobic.001G077400, Sobic.001G449700
3. (9Z,13S,15Z)-12,13-epoxyoctadeca-9,11,15-trienoate => 12-oxo-cis-10,15-phytodienoate (EC 5.3.99.6; ALLENE-OXIDE-CYCLASE-RXN)
   enzyme: allene oxide cyclase, encoded by Sobic.001G329800
4. H+ + NADPH + 12-oxo-cis-10,15-phytodienoate => NADP+ + 3-oxo-2-(cis-2'-pentenyl)-cyclopentane-1-octanoate (EC 1.3.1.42; 12-OXOPHYTODIENOATE-REDUCTASE-RXN)
   enzyme: 12-oxophytodienoate reductase, encoded by Sobic.010G084600, Sobic.010G084100, Sobic.010G084700, Sobic.010G084400, Sobic.010G084300, Sobic.009G003600, Sobic.008G164450, Sobic.008G079600, Sobic.004G180500, Sobic.007G151100, Sobic.006G091900, Sobic.006G091600, Sobic.006G091800, Sobic.006G091700
5. 3-oxo-2-(cis-2'-pentenyl)-cyclopentane-1-octanoate + coenzyme A + ATP => 3-oxo-2-(cis-2'-pentenyl)-cyclopentane-1-octanoyl-CoA + AMP + diphosphate (EC 6.2.1; RXN-10695)
   enzyme: 3-oxo-2-(2'-[Z]-pentenyl)cyclopentane-1-octanoate CoA ligase, encoded by Sobic.003G391600, Sobic.004G350600, Sobic.001G189300, Sobic.001G516600, Sobic.001G500800, Sobic.001G282800, Sobic.002G158900, Sobic.002G171001
6. 3-oxo-2-(cis-2'-pentenyl)-cyclopentane-1-octanoyl-CoA + dioxygen => 3-oxo-2-(cis-2'-pentenyl)-cyclopentane-1-(E-octa-2-enoyl)-CoA + hydrogen peroxide (EC 1.3.3.6; RXN-10696)
   enzyme: fatty-acyl coenzyme A oxidase, encoded by Sobic.010G049100, Sobic.010G001900
7. 3-oxo-2-(cis-2'-pentenyl)-cyclopentane-1-(E-octa-2-enoyl)-CoA + H2O => 3-oxo-2-(cis-2'-pentenyl)-cyclopentane-1-(3R-hydroxyoctanoyl)-CoA (EC 4.2.1.17; RXN-10697)
   no enzyme is linked to this step in the database
8. NAD+ + 3-oxo-2-(cis-2'-pentenyl)-cyclopentane-1-(3R-hydroxyoctanoyl)-CoA => NADH + H+ + 3-oxo-2-(cis-2'-pentenyl)-cyclopentane-1-(3-oxooctanoyl)-CoA (EC 1.1.1.35; RXN-10698)
   no enzyme is linked to this step in the database
9. 3-oxo-2-(cis-2'-pentenyl)-cyclopentane-1-(3-oxooctanoyl)-CoA + coenzyme A => 3-oxo-2-(cis-2'-pentenyl)-cyclopentane-1-hexanoyl-CoA + acetyl-CoA (EC 2.3.1.16; RXN-10699)
   no enzyme is linked to this step in the database
10. 3-oxo-2-(cis-2'-pentenyl)-cyclopentane-1-hexanoyl-CoA + dioxygen => 3-oxo-2-(cis-2'-pentenyl)-cyclopentane-1-(E-hexa-2-enoyl)-CoA + hydrogen peroxide (EC 1.3.3.6; RXN-10706)
   enzyme: fatty-acyl coenzyme A oxidase, encoded by Sobic.010G049100, Sobic.010G001900
11. 3-oxo-2-(cis-2'-pentenyl)-cyclopentane-1-(E-hexa-2-enoyl)-CoA + H2O => 3-oxo-2-(cis-2'-pentenyl)-cyclopentane-1-(3R-hydroxyhexanoyl)-CoA (EC 4.2.1.17; RXN-10704)
   no enzyme is linked to this step in the database
12. NAD+ + 3-oxo-2-(cis-2'-pentenyl)-cyclopentane-1-(3R-hydroxyhexanoyl)-CoA => NADH + H+ + 3-oxo-2-(cis-2'-pentenyl)-cyclopentane-1-(3-oxohexanoyl)-CoA (EC 1.1.1.35; RXN-10702)
   no enzyme is linked to this step in the database
13. 3-oxo-2-(cis-2'-pentenyl)-cyclopentane-1-(3-oxohexanoyl)-CoA + coenzyme A => 3-oxo-2-(cis-2'-pentenyl)-cyclopentane-1-butanoyl-CoA + acetyl-CoA (EC 2.3.1.16; RXN-10700)
   no enzyme is linked to this step in the database
14. 3-oxo-2-(cis-2'-pentenyl)-cyclopentane-1-butanoyl-CoA + dioxygen => 3-oxo-2-(cis-2'-pentenyl)-cyclopentane-1-(E-buta-2-enoyl)-CoA + hydrogen peroxide (EC 1.3.3.6; RXN-10707)
   no enzyme is linked to this step in the database
15. 3-oxo-2-(cis-2'-pentenyl)-cyclopentane-1-(E-buta-2-enoyl)-CoA + H2O => 3-oxo-2-(cis-2'-pentenyl)-cyclopentane-1-(3R-hydroxybutanoyl)-CoA (EC 4.2.1.17; RXN-10705)
   no enzyme is linked to this step in the database
16. NAD+ + 3-oxo-2-(cis-2'-pentenyl)-cyclopentane-1-(3R-hydroxybutanoyl)-CoA => NADH + H+ + 3-oxo-2-(cis-2'-pentenyl)-cyclopentane-1-(3-oxobutanoyl)-CoA (EC 1.1.1.35; RXN-10703)
   no enzyme is linked to this step in the database
17. 3-oxo-2-(cis-2'-pentenyl)-cyclopentane-1-(3-oxobutanoyl)-CoA + coenzyme A => (+)-7-epi-jasmonoyl-CoA + acetyl-CoA (EC 2.3.1.16; RXN-10701)
   no enzyme is linked to this step in the database
18. (+)-7-epi-jasmonoyl-CoA + H2O => H+ + (+)-7-epi-jasmonate + coenzyme A (EC 3.1.2.20; RXN-10708)
   no enzyme is linked to this step in the database
19. (+)-7-epi-jasmonate <=> (-)-jasmonate (RXN-745; spontaneous)

Genes (32): Sobic.004G078600, Sobic.007G210400, Sobic.001G483400, Sobic.006G095600, Sobic.004G093200, Sobic.001G077400, Sobic.001G449700, Sobic.001G329800, Sobic.010G084600, Sobic.010G084100, Sobic.010G084700, Sobic.010G084400, Sobic.010G084300, Sobic.009G003600, Sobic.008G164450, Sobic.008G079600, Sobic.004G180500, Sobic.007G151100, Sobic.006G091900, Sobic.006G091600, Sobic.006G091800, Sobic.006G091700, Sobic.003G391600, Sobic.004G350600, Sobic.001G189300, Sobic.001G516600, Sobic.001G500800, Sobic.001G282800, Sobic.002G158900, Sobic.002G171001, Sobic.010G049100, Sobic.010G001900
